AGORA2 uncultured Blautia sp ERR1022314: genome-scale metabolic model of uncultured Blautia sp ERR1022314 (version 2.01)
AGORA2 reconstructs the metabolism of human-associated microbes: drafts from KBase/ModelSEED refined with the DEMETER pipeline (Heinken et al. 2023, PMID 36658342).

The model has 1125 reactions, 1021 metabolites and 1526 genes. Metabolites by compartment: cytosol 899, extracellular space 122.

Subsystems (reactions, genes):
- Transport, extracellular: 132, 273
- Exchange/demand reaction: 132, 201
- Glycerophospholipid metabolism: 88, 30
- Nucleotide interconversion: 58, 78
- Cell wall biosynthesis: 55, 65
- Fatty acid synthesis: 52, 15
- Glycolysis/gluconeogenesis: 37, 79
- Vitamin B12 metabolism: 27, 35
- Pyruvate metabolism: 24, 65
- Folate metabolism: 23, 34
- Glycine, serine, alanine, and threonine metabolism: 22, 68
- Pyrimidine synthesis: 22, 28
- Pentose phosphate pathway: 22, 53
- Valine, leucine, and isoleucine metabolism: 20, 32
- Arginine and proline metabolism: 20, 33
- Methionine and cysteine metabolism: 20, 57
- Peptide metabolism: 18, 5
- Aminosugar metabolism: 17, 29
- Ubiquinone and other terpenoid-quinone biosynthesis: 16, 0
- Terpenoid backbone biosynthesis: 15, 20
- NAD metabolism: 15, 28
- Phenylalanine metabolism: 14, 40
- Citric acid cycle: 13, 46
- Starch and sucrose metabolism: 13, 9
- Pyrimidine catabolism: 13, 19
- Purine synthesis: 12, 23
- Reactions with no subsystem: 12, 16
- Lysine metabolism: 11, 23
- Butanoate metabolism: 11, 20
- Purine catabolism: 11, 26
- Histidine metabolism: 11, 24
- Pentose and glucuronate interconversions: 10, 20
- Tryptophan metabolism: 10, 12
- CoA synthesis: 10, 12
- Alanine and aspartate metabolism: 10, 48
- Thiamine metabolism: 10, 12
- Fatty acid oxidation: 9, 12
- Vitamin B6 metabolism: 8, 11
- Fructose and mannose metabolism: 8, 15
- Glyoxylate and dicarboxylate metabolism: 8, 13
- Tyrosine metabolism: 7, 29
- Galactose metabolism: 7, 6
- Urea cycle: 6, 22
- Glutamate metabolism: 6, 31
- Inositol phosphate metabolism: 4, 8
- Propanoate metabolism: 4, 15
- Nucleotide salvage pathway: 4, 6
- Vitamin B2 metabolism: 4, 10
- Heme synthesis: 4, 7
- Lipopolysaccharide biosynthesis: 4, 5
- Unassigned: 4, 7
- Beta-alanine metabolism: 3, 2
- Biotin metabolism: 3, 8
- Cholesterol metabolism: 3, 5
- Ascorbate and aldarate metabolism: 2, 1
- Glutathione metabolism: 2, 5
- Nucleotide sugar metabolism: 2, 5
- Histone phosphorylation: 2, 5
- Phosphonate and phosphinate metabolism: 1, 2
- Benzoate degradation: 1, 3
- Tetrahydrobiopterin metabolism: 1, 1
- Nitrogen metabolism: 1, 1
- Squalene and cholesterol synthesis: 1, 2
- Aminophosphonate metabolism: 1, 2
- Oxidative phosphorylation: 1, 2
- Lipoate metabolism: 1, 3
- Selenoamino acid metabolism: 1, 1
- ROS detoxification: 1, 1
- Steroid metabolism: 1, 1
- Plant polysaccharide degradation: 1, 1
- Others: 1, 2
- Sulfur metabolism: 1, 5
- CoA catabolism: 1, 2